Organism: Knoellia aerolata DSM 18566. Proteins placed by automatic annotation (unreviewed entries).

Sub-pathway: L-seryl-tRNA(Sec) from L-serine and tRNA(Sec)
Step 1 of 1: serine--tRNA ligase (EC 6.1.1.11). Genes: serS (N801_14515, A0A0A0JXQ6)
  tRNA(Ser) + L-serine + ATP = L-seryl-tRNA(Ser) + AMP + diphosphate + H(+) [RHEA:12292]
  tRNA(Sec) + L-serine + ATP = L-seryl-tRNA(Sec) + AMP + diphosphate + H(+) [RHEA:42580]

Pathway: selenocysteinyl-tRNA(Sec) biosynthesis (aminoacyl-trna biosynthesis) in Knoellia aerolata DSM 18566.
